Pathway: D-Amino acid metabolism - Wenzhouxiangella sp. AB-CW3
KEGG pathway wez00470
Organism: Wenzhouxiangella sp. AB-CW3 (Prokaryotes > Bacteria > other Gammaproteobacteria > Wenzhouxiangella)
Genes are placed on KEGG's reference pathway by orthology. The organism may not use every step.
Class: Metabolism > Metabolism of other amino acids

Hydroxyproline degradation, trans-4-hydroxy-L-proline => 2-oxoglutarate (module M00948, complete in this genome):
Step 1: Hydroxyproline <=> cis-4-Hydroxy-D-proline (R03296, EC 5.1.1.8). Catalysed by 4-hydroxyproline epimerase: IC757_13175.
Step 2: cis-4-Hydroxy-D-proline => 1-Pyrroline-4-hydroxy-2-carboxylate. cis-4-Hydroxy-D-proline + Acceptor <=> 1-Pyrroline-4-hydroxy-2-carboxylate + Reduced acceptor (R11428, EC 1.5.99.-). Catalysed by D-hydroxyproline dehydrogenase subunit beta: IC757_13170; D-hydroxyproline dehydrogenase subunit alpha: IC757_13160; D-hydroxyproline dehydrogenase subunit gamma: IC757_13165.
Step 3: 1-Pyrroline-4-hydroxy-2-carboxylate => 2,5-Dioxopentanoate. 1-Pyrroline-4-hydroxy-2-carboxylate + H2O <=> 2,5-Dioxopentanoate + Ammonia (R02280, EC 3.5.4.22). Catalysed by 1-pyrroline-4-hydroxy-2-carboxylate deaminase: IC757_13155.
Step 4: 2,5-Dioxopentanoate => 2-Oxoglutarate. 2,5-Dioxopentanoate + NADP+ + H2O <=> 2-Oxoglutarate + NADPH + H+ (R00264, EC 1.2.1.26). Catalysed by 2,5-dioxopentanoate dehydrogenase: IC757_13150.

Further reactions:
  L-Alanine <=> D-Alanine (R00401, EC 5.1.1.1). Catalysed by alanine racemase: alr (IC757_07060).
  D-Alanine => D-Alanyl-D-alanine. ATP + 2 D-Alanine <=> ADP + Orthophosphate + D-Alanyl-D-alanine (R01150, EC 6.3.2.4). Catalysed by D-alanine-D-alanine ligase: IC757_03335.
  D-Glutamate => N-Acetyl-D-glutamate. D-Glutamate + Acetyl-CoA <=> N-Acetyl-D-glutamate + CoA (R13096, EC 2.3.1.-). Catalysed by D-glutamate N-acetyltransferase: IC757_11940.
  N-Acetyl-D-glutamate <=> N-Acetyl-L-glutamate (R13097, EC 5.1.1.25). Catalysed by L-Ala-D/L-Glu epimerase / N-acetyl-D-glutamate racemase: IC757_11935.
  L-Ornithine <=> D-Ornithine (R00672, EC 5.1.1.12). Catalysed by ornithine racemase: IC757_00915.
  LL-2,6-Diaminoheptanedioate <=> meso-2,6-Diaminoheptanedioate (R02735, EC 5.1.1.7). Catalysed by diaminopimelate epimerase: dapF (IC757_05775).
  meso-2,6-Diaminoheptanedioate => L-Lysine. meso-2,6-Diaminoheptanedioate <=> L-Lysine + CO2 (R00451, EC 4.1.1.20). Catalysed by bifunctional diaminopimelate decarboxylase / aspartate kinase: IC757_02855.

Modules complete in this genome:
  Hydroxyproline degradation, trans-4-hydroxy-L-proline => 2-oxoglutarate (M00948)
